EMBL GEMs Glycomyces sambucus CGMCC 4 3147: Galactose metabolism
Organism: Glycomyces sambucus CGMCC 4 3147
4 reactions and 3 genes.
The model file names no subsystems; reactions are grouped by the subsystem or pathway that their identifiers have in BiGG, VMH, KEGG or MetaCyc, so a group may be only a fragment of its pathway.

1. Galactose 1 phosphate uridylyltransferase (GALT), EC 2.7.7.64
   Alpha-D-Galactose 1-phosphate + H+ + UTP <=> Diphosphate + UDPgalactose  (cytosol)
   Genes: WP_091052103.1

2. Raffinose galactohydrolase (RAFGH), EC 3.2.1.22
   H2O + Raffinose => D-Galactose + Sucrose  (cytosol)
   Genes: WP_091042759.1

3. Beta-glucuronidase (tryptophanyl) (GLCAASE3)
   H2O + Tryptophanyl-beta-D-glucuronide => D-Glucuronate + H+ + L-Tryptophan  (cytosol)
   Genes: WP_091046411.1

4. Glucuronosyltransferase (tryptophanyl) (GLCURT)
   L-Tryptophan + UDP-D-glucuronate <=> UDP + Tryptophanyl-beta-D-glucuronide  (cytosol)

Genes: WP_091052103.1, WP_091046411.1, WP_091042759.1